FAD biosynthesis in Nocardia aurantiaca

Class: Cofactor biosynthesis. Proteins placed by automatic annotation (unreviewed entries).

Sub-pathway: FAD from FMN
Step 1 of 1: FAD synthase (EC 2.7.7.2); riboflavin kinase (EC 2.7.1.26). Genes: GLP40_11625 (A0A6I3L0N7)
  FMN + ATP + H(+) = FAD + diphosphate [RHEA:17237]
  riboflavin + ATP = FMN + ADP + H(+) [RHEA:14357]
